Organism: Gallus gallus

Inferred computationally, by protein orthology, from the curated human pathway; names of forms and residue numbers follow that pathway's proteins.

Steps:

Step 1. OMA1 hydrolyses OPA1
H2O [mitochondrial matrix] + OPA1 [mitochondrial inner membrane] => OPA1(195-960) [mitochondrial inner membrane] + OPA1(88-194) [mitochondrial inner membrane]
Enzyme or catalyst: OMA1:Zn2+ [mitochondrial inner membrane], metalloendopeptidase activity (EC 3.4.24.-)
Where:
  OMA1:Zn2+ = complex of Zn2+, OMA1
Evidence (PubMed): 19001017, 20038677

Participating genes (2): OMA1, OPA1

Pathway: Regulation of Apoptosis
Reactome R-GGA-169911; GO: regulation of apoptotic process (GO:0042981)

Parent pathway: Apoptosis

Evidence (PubMed): 12724336, 11432772